Organism: Treponema berlinense. Proteins placed by automatic annotation (unreviewed entries).

Sub-pathway: N(2)-acetyl-L-ornithine from L-glutamate
Step 1 of 4: amino-acid N-acetyltransferase (EC 2.3.1.1). Genes: SAMN02745152_01904 (A0A1T4Q9U4)
  L-glutamate + acetyl-CoA = N-acetyl-L-glutamate + CoA + H(+) [RHEA:24292]
Step 1 of 4: amino-acid N-acetyltransferase (EC 2.3.1.1); glutamate N-acetyltransferase (EC 2.3.1.35). Genes: argJ (SAMN02745152_01384, A0A1T4NYC4)
  L-glutamate + acetyl-CoA = N-acetyl-L-glutamate + CoA + H(+) [RHEA:24292]
  N(2)-acetyl-L-ornithine + L-glutamate = N-acetyl-L-glutamate + L-ornithine [RHEA:15349]
Step 2 of 4: acetylglutamate kinase (EC 2.7.2.8). Genes: argB (SAMN02745152_01385, A0A1T4NYS5)
  N-acetyl-L-glutamate + ATP = N-acetyl-L-glutamyl 5-phosphate + ADP [RHEA:14629]
Step 3 of 4: N-acetyl-gamma-glutamyl-phosphate reductase (EC 1.2.1.38). Genes: argC (SAMN02745152_01766, A0A1T4PYS4)
  N-acetyl-L-glutamate 5-semialdehyde + phosphate + NADP(+) = N-acetyl-L-glutamyl 5-phosphate + NADPH + H(+) [RHEA:21588]

Sub-pathway: carbamoyl phosphate from bicarbonate
Step 1 of 1: carbamoyl-phosphate synthase (glutamine-hydrolyzing) (EC 6.3.5.5). Genes: carA (SAMN02745152_00772, A0A1T4M698)
  hydrogencarbonate + L-glutamine + 2 ATP + H2O = carbamoyl phosphate + L-glutamate + 2 ADP + phosphate + 2 H(+) [RHEA:18633]
  L-glutamine + H2O = L-glutamate + NH4(+) [RHEA:15889]

Sub-pathway: L-arginine from L-ornithine and carbamoyl phosphate
Step 2 of 3: argininosuccinate synthase (EC 6.3.4.5). Genes: argG (SAMN02745152_00023, A0A1T4K933)
  L-citrulline + L-aspartate + ATP = 2-(N(omega)-L-arginino)succinate + AMP + diphosphate + H(+) [RHEA:10932]
Step 3 of 3: argininosuccinate lyase (EC 4.3.2.1). Genes: argH (SAMN02745152_00171, A0A1T4KIR5)
  2-(N(omega)-L-arginino)succinate = fumarate + L-arginine [RHEA:24020]

Not placed at a step:
Other members. Genes: argR (SAMN02745152_00184, A0A1T4KJJ9)

Pathway: L-arginine biosynthesis (amino-acid biosynthesis) in Treponema berlinense.
